Arginine biosynthesis - Gryllotalpicola protaetiae
KEGG pathway gry00220
Organism: Gryllotalpicola protaetiae (Prokaryotes > Bacteria > Actinomycetota > Gryllotalpicola)
The steps and any description are KEGG's general ones. This genome's genes are matched to them by orthology.
Only part of this genome's gene assignments is listed here.
Class: Metabolism > Amino acid metabolism

Ornithine biosynthesis, glutamate => ornithine (module M00028, complete in this genome)
1. L-Glutamate => N-Acetyl-L-glutamate. Acetyl-CoA + L-Glutamate <=> CoA + N-Acetyl-L-glutamate (R00259, EC 2.3.1.1). Catalysed by glutamate N-acetyltransferase / amino-acid N-acetyltransferase: argJ (D7I44_14160); N-acetylglutamate synthase: D7I44_14815.
2. N-Acetyl-L-glutamate => N-Acetyl-L-glutamate 5-phosphate. ATP + N-Acetyl-L-glutamate <=> ADP + N-Acetyl-L-glutamate 5-phosphate (R02649, EC 2.7.2.8). Catalysed by acetylglutamate kinase: argB (D7I44_14165).
3. N-Acetyl-L-glutamate 5-phosphate => N-Acetyl-L-glutamate 5-semialdehyde. Reaction R03443.
4. N-Acetyl-L-glutamate 5-semialdehyde => N-Acetylornithine. N-Acetylornithine + 2-Oxoglutarate <=> N-Acetyl-L-glutamate 5-semialdehyde + L-Glutamate (R02283, EC 2.6.1.11). Catalysed by acetylornithine/N-succinyldiaminopimelate aminotransferase: D7I44_14170.
5. N-Acetylornithine <=> L-Ornithine. N-Acetylornithine + L-Glutamate <=> L-Ornithine + N-Acetyl-L-glutamate (R02282, EC 2.3.1.35). Catalysed by glutamate N-acetyltransferase / amino-acid N-acetyltransferase: argJ.

Arginine biosynthesis, ornithine => arginine (module M00844, partly present)
1. Carbamoyl phosphate + L-Ornithine => L-Citrulline. Carbamoyl phosphate + L-Ornithine <=> Orthophosphate + L-Citrulline (R01398, EC 2.1.3.3). Catalysed by ornithine carbamoyltransferase: argF (D7I44_14175).
2. L-Citrulline + L-Aspartate => N-(L-Arginino)succinate. Reaction R01954.
3. N-(L-Arginino)succinate => L-Arginine + Fumarate. N-(L-Arginino)succinate <=> Fumarate + L-Arginine (R01086, EC 4.3.2.1). Catalysed by argininosuccinate lyase: argH (D7I44_14180).

Further reactions
- L-Glutamine => Ammonia. L-Glutamine + H2O <=> L-Glutamate + Ammonia (R00256, EC 3.5.1.2). Catalysed by phosphoribosylformylglycinamidine synthase subunit PurQ / glutaminase: purQ (D7I44_06655).
- Urea-1-carboxylate => CO2. Urea-1-carboxylate + H2O <=> 2 CO2 + 2 Ammonia (R00005, EC 3.5.1.54). Catalysed by allophanate hydrolase: atzF (D7I44_06735).

Modules complete in this genome
- Ornithine biosynthesis, glutamate => ornithine (M00028)
